Organism: Anthoceros agrestis
Source: MapMan bin assignment (PLAZA 5.0)

Genes assigned to this bin (1):
- AagrBONN_evm.TU.Sc2ySwM_344.633

MapMan bin: Protein modification > phosphorylation > TKL protein kinase superfamily > receptor-like protein kinase (RLCK-V)
Identifier: 18.4.1.35
Parent bin: Protein modification > phosphorylation > TKL protein kinase superfamily
